Urate degradation in Diacronema lutheri

Class: Purine metabolism. Proteins placed by automatic annotation (unreviewed entries).

Sub-pathway: (S)-allantoin from urate
Step 3 of 3: 2-oxo-4-hydroxy-4-carboxy-5-ureidoimidazoline decarboxylase (EC 4.1.1.97); hydroxyisourate hydrolase (EC 3.5.2.17). Genes: KFE25_006970 (A0A8J6CHN0)
  5-hydroxy-2-oxo-4-ureido-2,5-dihydro-1H-imidazole-5-carboxylate + H(+) = (S)-allantoin + CO2 [RHEA:26301]
  5-hydroxyisourate + H2O = 5-hydroxy-2-oxo-4-ureido-2,5-dihydro-1H-imidazole-5-carboxylate + H(+) [RHEA:23736]

Not placed at a step:
Other members. Genes: KFE25_007031 (A0A8J6CCW1)
